Chlorophyll degradation in Brassica oleracea var. oleracea

Class: Porphyrin-containing compound metabolism. Proteins placed by automatic annotation (unreviewed entries).

Member: chlorophyllase (EC 3.1.1.14). Genes: Bo2g120670 (A0A0D3ATV8), Bo5g027670 (A0A0D3CBK6), Bo9g059330 (A0A0D3E6A9)
  a chlorophyll + H2O = a chlorophyllide + phytol + H(+) [RHEA:19605]
